AGORA2 Dyadobacter beijingensis DSM 21582: Transport, periplasmatic (part 2 of 2)
Organism: Dyadobacter beijingensis DSM 21582
236 reactions.

reaction | equation | compartment | EC | gene rule | PMID
GLYCtpp: Glycerol Transport via Channel, periplasmatic | Glycerol [cytosol] ⇌ Glycerol [periplasm] | several | - | - | -
H2Otex: Water diffusion extracellular to periplasm | Water [extracellular space] ⇌ Water [periplasm] | several | - | - | -
H2Otpp: H2O Transport via Diffusion, periplasmatic | Water [periplasm] ⇌ Water [cytosol] | several | - | - | -
HG2abcpp: Mercury (Hg+2) ABC transporter, periplasmatic | ATP [cytosol] + Water [cytosol] + Hg2+ [cytosol] → ADP [cytosol] + proton [cytosol] + Hg2+ [periplasm] + hydrogenphosphate [cytosol] | several | - | - | -
HG2tex: Hg2+ diffusion extracellular to periplasm | Hg2+ [extracellular space] ⇌ Hg2+ [periplasm] | several | - | - | -
HXANtex: Hypoxanthine diffusion extracellular to periplasm | Hypoxanthine [extracellular space] ⇌ Hypoxanthine [periplasm] | several | - | - | -
HYXNtipp: Hypoxanthine transport irreversible, periplasmatic | Hypoxanthine [periplasm] → Hypoxanthine [cytosol] | several | - | - | -
Htex: proton diffusion extracellular to periplasm | proton [extracellular space] ⇌ proton [periplasm] | several | - | - | -
INStex: Inosine diffusion extracellular to periplasm | Inosine [extracellular space] ⇌ Inosine [periplasm] | several | - | - | -
INSt2pp: Inosine Transport in via Proton Symport, Reversible, periplasmatic | proton [periplasm] + Inosine [periplasm] ⇌ proton [cytosol] + Inosine [cytosol] | several | - | - | -
INULINtex: Chicory inulin, 30 monosaccharide units (29 fru, 1 glc) on average diffusion extracellular to periplasm | Chicory inulin [extracellular space] ⇌ Chicory inulin [periplasm] | several | - | - | -
INULINabcpp: Inulin import through ABC transport system, periplasmatic | ATP [cytosol] + Water [cytosol] + Chicory inulin [periplasm] → ADP [cytosol] + proton [cytosol] + Chicory inulin [cytosol] + hydrogenphosphate [cytosol] | several | - | - | -
Ktex: potassium diffusion extracellular to periplasm | potassium [extracellular space] ⇌ potassium [periplasm] | several | - | - | -
Kt1rpp: potassium transport via uniport reversible (facilitated diffusion), periplasmatic | potassium [periplasm] ⇌ potassium [cytosol] | several | - | - | -
ZN2t4pp: ZN2t4, periplasmatic | proton [periplasm] + potassium [periplasm] + Zinc [cytosol] ⇌ proton [cytosol] + potassium [cytosol] + Zinc [periplasm] | several | - | - | -
ZN2tex: Zinc diffusion extracellular to periplasm | Zinc [extracellular space] ⇌ Zinc [periplasm] | several | - | - | -
LACTLtex: Lactulose diffusion extracellular to periplasm | Lactulose [extracellular space] ⇌ Lactulose [periplasm] | several | - | - | -
LACTLtpp: Lactulose transport via proton symport, periplasmatic | proton [periplasm] + Lactulose [periplasm] ⇌ proton [cytosol] + Lactulose [cytosol] | several | - | - | -
LAC_Dtex: D-lactate diffusion extracellular to periplasm | D-lactate [extracellular space] ⇌ D-lactate [periplasm] | several | - | - | -
D_LACt2pp: D-Lactate Transport via Proton Symport, periplasmatic | proton [periplasm] + D-lactate [periplasm] ⇌ proton [cytosol] + D-lactate [cytosol] | several | - | - | -
LCTStex: Lactose diffusion extracellular to periplasm | Lactose [extracellular space] ⇌ Lactose [periplasm] | several | - | - | -
LCTSabcpp: lactose transport via ABC system (import), periplasmatic | ATP [cytosol] + Water [cytosol] + Lactose [periplasm] → ADP [cytosol] + proton [cytosol] + Lactose [cytosol] + hydrogenphosphate [cytosol] | several | - | - | -
MALTtex: Maltose diffusion extracellular to periplasm | Maltose [extracellular space] ⇌ Maltose [periplasm] | several | - | - | -
MALTabcpp: maltose transport via ABC system, periplasmatic | ATP [cytosol] + Water [cytosol] + Maltose [periplasm] → ADP [cytosol] + proton [cytosol] + Maltose [cytosol] + hydrogenphosphate [cytosol] | several | 3.6.3.19 | - | -
MALTptspp: maltose transport via PEP:Pyr PTS, periplasmatic | Maltose [periplasm] + Phosphoenolpyruvate [cytosol] → Maltose 6-phosphate [cytosol] + Pyruvate [cytosol] | several | - | - | -
MANTRtex: mannotriose (beta-1,4) diffusion extracellular to periplasm | mannotriose (beta-1,4) [extracellular space] ⇌ mannotriose (beta-1,4) [periplasm] | several | - | - | -
MANTRabcpp: mannotriose transport via ABC transporter, periplasmatic | ATP [cytosol] + Water [cytosol] + mannotriose (beta-1,4) [periplasm] → ADP [cytosol] + proton [cytosol] + mannotriose (beta-1,4) [cytosol] + hydrogenphosphate [cytosol] | several | - | - | -
MANtex: D-Mannose diffusion extracellular to periplasm | D-Mannose [extracellular space] ⇌ D-Mannose [periplasm] | several | - | - | -
MANabcpp: mannose transport via ABC transporter, periplasmatic | ATP [cytosol] + Water [cytosol] + D-Mannose [periplasm] → ADP [cytosol] + proton [cytosol] + D-Mannose [cytosol] + hydrogenphosphate [cytosol] | several | - | - | -
MANptspp: D-mannose transport via PEP:Pyr PTS, periplasmatic | D-Mannose [periplasm] + Phosphoenolpyruvate [cytosol] → D-Mannose 6-phosphate [cytosol] + Pyruvate [cytosol] | several | - | - | -
MELIBtex: Melibiose diffusion extracellular to periplasm | Melibiose [extracellular space] ⇌ Melibiose [periplasm] | several | - | - | -
MELIBabcpp: melibiose transport via ABC system (import), periplasmatic | ATP [cytosol] + Water [cytosol] + Melibiose [periplasm] → ADP [cytosol] + proton [cytosol] + Melibiose [cytosol] + hydrogenphosphate [cytosol] | several | - | - | -
METSOX_R_Ltex: L-methionine-R-sulfoxide diffusion extracellular to periplasm | L-methionine-R-sulfoxide [extracellular space] ⇌ L-methionine-R-sulfoxide [periplasm] | several | - | - | -
METSOX2abcpp: L-methionine R-oxide transport via ABC system, periplasmatic | ATP [cytosol] + Water [cytosol] + L-methionine-R-sulfoxide [periplasm] → ADP [cytosol] + proton [cytosol] + L-methionine-R-sulfoxide [cytosol] + hydrogenphosphate [cytosol] | several | - | - | -
METSOX_S_Ltex: L-Methionine Sulfoxide diffusion extracellular to periplasm | L-Methionine Sulfoxide [extracellular space] ⇌ L-Methionine Sulfoxide [periplasm] | several | - | - | -
METSOX1abcpp: L-methionine S-oxide transport via ABC system, periplasmatic | ATP [cytosol] + Water [cytosol] + L-Methionine Sulfoxide [periplasm] → ADP [cytosol] + proton [cytosol] + L-Methionine Sulfoxide [cytosol] + hydrogenphosphate [cytosol] | several | - | - | -
MET_Dtex: D-Methionine diffusion extracellular to periplasm | D-Methionine [extracellular space] ⇌ D-Methionine [periplasm] | several | - | - | -
METDabcpp: D-methionine transport via ABC system, periplasmatic | ATP [cytosol] + Water [cytosol] + D-Methionine [periplasm] → ADP [cytosol] + proton [cytosol] + D-Methionine [cytosol] + hydrogenphosphate [cytosol] | several | - | - | -
MET_Ltex: L-methionine diffusion extracellular to periplasm | L-methionine [extracellular space] ⇌ L-methionine [periplasm] | several | - | - | -
METabcpp: L-methionine transport via ABC system, periplasmatic | ATP [cytosol] + Water [cytosol] + L-methionine [periplasm] → ADP [cytosol] + proton [cytosol] + L-methionine [cytosol] + hydrogenphosphate [cytosol] | several | - | - | -
MG2tex: magnesium diffusion extracellular to periplasm | magnesium [extracellular space] ⇌ magnesium [periplasm] | several | - | - | -
MG2abcpp: magnesium transport via ABC system, periplasmatic | ATP [cytosol] + Water [cytosol] + magnesium [periplasm] → ADP [cytosol] + proton [cytosol] + magnesium [cytosol] + hydrogenphosphate [cytosol] | several | - | - | -
MGt5pp: magnesium transport in/out via permease (no H+), periplasmatic | magnesium [cytosol] ⇌ magnesium [periplasm] | several | - | - | -
MN2tex: Mn2+ diffusion extracellular to periplasm | Mn2+ [extracellular space] ⇌ Mn2+ [periplasm] | several | - | - | -
MNt2pp: manganese transport in via proton symport, periplasmatic | proton [periplasm] + Mn2+ [periplasm] → proton [cytosol] + Mn2+ [cytosol] | several | - | - | -
MNLtex: D-Mannitol diffusion extracellular to periplasm | D-Mannitol [extracellular space] ⇌ D-Mannitol [periplasm] | several | - | - | -
MNLptspp: mannitol transport via PEP:Pyr PTS, periplasmatic | D-Mannitol [periplasm] + Phosphoenolpyruvate [cytosol] → D-Mannitol 1-phosphate [cytosol] + Pyruvate [cytosol] | several | - | - | -
NA1tex: Sodium diffusion extracellular to periplasm | Sodium [extracellular space] ⇌ Sodium [periplasm] | several | - | - | -
NAt3_1pp: Sodium Proton Antiporter (H:Na Is 1:1), periplasmatic | proton [periplasm] + Sodium [cytosol] ⇌ proton [cytosol] + Sodium [periplasm] | several | - | - | -
NCHLPHNCLtex: Nitrosochloramphenicol diffusion extracellular to periplasm | Nitrosochloramphenicol [extracellular space] ⇌ Nitrosochloramphenicol [periplasm] | several | - | - | -
tNCAPpp: Nitrosochloramphenicol transport, reversible, hypothetical reaction, periplasmatic | Nitrosochloramphenicol [periplasm] ⇌ Nitrosochloramphenicol [cytosol] | several | - | - | -
NH4tbpp: Transport of Ammonium ion, periplasmatic | Ammonium [periplasm] ⇌ Ammonium [cytosol] | several | - | - | -
NH4tex: Ammonium diffusion extracellular to periplasm | Ammonium [extracellular space] ⇌ Ammonium [periplasm] | several | - | - | -
NMNtex: NMN diffusion extracellular to periplasm | NMN [extracellular space] ⇌ NMN [periplasm] | several | - | - | -
NMNPpp: NMN permease, periplasmatic | NMN [periplasm] → NMN [cytosol] | several | - | - | -
NO2tex: Nitrite diffusion extracellular to periplasm | Nitrite [extracellular space] ⇌ Nitrite [periplasm] | several | - | - | -
NO2t2rpp: nitrite transport in via proton symport, reversible, periplasmatic | proton [periplasm] + Nitrite [periplasm] ⇌ proton [cytosol] + Nitrite [cytosol] | several | - | - | -
NO3tex: Nitrate diffusion extracellular to periplasm | Nitrate [extracellular space] ⇌ Nitrate [periplasm] | several | - | - | -
NO3t2pp: nitrate transport in via proton symport, periplasmatic | proton [periplasm] + Nitrate [periplasm] → proton [cytosol] + Nitrate [cytosol] | several | - | - | -
NOtex: Nitric oxide diffusion extracellular to periplasm | Nitric oxide [extracellular space] ⇌ Nitric oxide [periplasm] | several | - | - | -
NZPtex: Nitrazepam, Benzalin, Neozepam diffusion extracellular to periplasm | Nitrazepam, Benzalin, Neozepam [extracellular space] ⇌ Nitrazepam, Benzalin, Neozepam [periplasm] | several | - | - | -
tNZPpp: Nitrazepam transport, reversible, hypothetical reaction, periplasmatic | Nitrazepam, Benzalin, Neozepam [periplasm] ⇌ Nitrazepam, Benzalin, Neozepam [cytosol] | several | - | - | -
O2tex: O2 diffusion extracellular to periplasm | O2 [extracellular space] ⇌ O2 [periplasm] | several | - | - | -
O2tpp: O2 Transport (Diffusion), periplasmatic | O2 [periplasm] ⇌ O2 [cytosol] | several | - | - | -
PBtex: Lead diffusion extracellular to periplasm | Lead [extracellular space] ⇌ Lead [periplasm] | several | - | - | -
PBtpp: Lead (Pb+2) ABC transporter, periplasmatic | ATP [cytosol] + Water [cytosol] + Lead [cytosol] → ADP [cytosol] + proton [cytosol] + Lead [periplasm] + hydrogenphosphate [cytosol] | several | - | - | -
PHEMEtex: Protoheme diffusion extracellular to periplasm | Protoheme [extracellular space] ⇌ Protoheme [periplasm] | several | - | - | -
HEMEtipp: Heme transport via ABC system, periplasmatic | ATP [cytosol] + Water [cytosol] + Protoheme [periplasm] → ADP [cytosol] + proton [cytosol] + Protoheme [cytosol] + hydrogenphosphate [cytosol] | several | - | - | -
PHE_Ltex: L-phenylalanine diffusion extracellular to periplasm | L-phenylalanine [extracellular space] ⇌ L-phenylalanine [periplasm] | several | - | - | -
PHEt2rpp: L-phenylalanine reversible transport via proton symport, periplasmatic | proton [periplasm] + L-phenylalanine [periplasm] ⇌ proton [cytosol] + L-phenylalanine [cytosol] | several | - | - | -
PIt6bpp: Transport of Orthophosphate, periplasmatic | proton [periplasm] + hydrogenphosphate [periplasm] ⇌ proton [cytosol] + hydrogenphosphate [cytosol] | several | - | - | -
PItex: hydrogenphosphate diffusion extracellular to periplasm | hydrogenphosphate [extracellular space] ⇌ hydrogenphosphate [periplasm] | several | - | - | -
PNTO_Rtex: (R)-Pantothenate diffusion extracellular to periplasm | (R)-Pantothenate [extracellular space] ⇌ (R)-Pantothenate [periplasm] | several | - | - | -
PNTOt4pp: Pantothenate sodium symporter, periplasmatic | Sodium [periplasm] + (R)-Pantothenate [periplasm] → Sodium [cytosol] + (R)-Pantothenate [cytosol] | several | - | - | -
PPIt2epp: Diphosphate export via proton symport, periplasmatic | proton [cytosol] + Diphosphate [cytosol] → proton [periplasm] + Diphosphate [periplasm] | several | - | - | -
PPItex: Diphosphate diffusion extracellular to periplasm | Diphosphate [extracellular space] ⇌ Diphosphate [periplasm] | several | - | - | -
PRO_Ltex: L-proline diffusion extracellular to periplasm | L-proline [extracellular space] ⇌ L-proline [periplasm] | several | - | - | -
PROabcpp: L-proline transport via ABC system, periplasmatic | ATP [cytosol] + Water [cytosol] + L-proline [periplasm] → ADP [cytosol] + proton [cytosol] + hydrogenphosphate [cytosol] + L-proline [cytosol] | several | - | - | -
PYDAMtex: Pyridoxamine diffusion extracellular to periplasm | Pyridoxamine [extracellular space] ⇌ Pyridoxamine [periplasm] | several | - | - | -
PYDAMabcpp: Pyridoxamine transport via ECF transporter, periplasmatic | ATP [cytosol] + Water [cytosol] + Pyridoxamine [periplasm] → ADP [cytosol] + proton [cytosol] + hydrogenphosphate [cytosol] + Pyridoxamine [cytosol] | several | - | - | -
PYDXNtex: Pyridoxine diffusion extracellular to periplasm | Pyridoxine [extracellular space] ⇌ Pyridoxine [periplasm] | several | - | - | -
PYDXNabcpp: Pyridoxine transport via ECF transporter, periplasmatic | ATP [cytosol] + Water [cytosol] + Pyridoxine [periplasm] → ADP [cytosol] + proton [cytosol] + hydrogenphosphate [cytosol] + Pyridoxine [cytosol] | several | - | - | -
PYDXtex: Pyridoxal diffusion extracellular to periplasm | Pyridoxal [extracellular space] ⇌ Pyridoxal [periplasm] | several | - | - | -
PYDXabcpp: Pyridoxal transport via ECF transporter, periplasmatic | ATP [cytosol] + Water [cytosol] + Pyridoxal [periplasm] → ADP [cytosol] + proton [cytosol] + hydrogenphosphate [cytosol] + Pyridoxal [cytosol] | several | - | - | -
R406tex: R406 diffusion extracellular to periplasm | R406 [extracellular space] ⇌ R406 [periplasm] | several | - | - | -
R788tex: R788 (Fostamatinib) diffusion extracellular to periplasm | R788 (Fostamatinib) [extracellular space] ⇌ R788 (Fostamatinib) [periplasm] | several | - | - | -
RAFFINtex: Raffinose diffusion extracellular to periplasm | Raffinose [extracellular space] ⇌ Raffinose [periplasm] | several | - | - | -
RAFFabcpp: raffinose transport via ABC system (import), periplasmatic | ATP [cytosol] + Water [cytosol] + Raffinose [periplasm] → ADP [cytosol] + proton [cytosol] + hydrogenphosphate [cytosol] + Raffinose [cytosol] | several | - | - | -
RIB_Dtex: D-ribose diffusion extracellular to periplasm | D-ribose [extracellular space] ⇌ D-ribose [periplasm] | several | - | - | -
RIBabcpp: D-ribose transport via ABC system, periplasmatic | ATP [cytosol] + Water [cytosol] + D-ribose [periplasm] → ADP [cytosol] + proton [cytosol] + hydrogenphosphate [cytosol] + D-ribose [cytosol] | several | 3.6.3.17 | - | -
RIBABCtepp: D-ribose transport out via ABC system, periplasmatic | ATP [cytosol] + Water [cytosol] + D-ribose [cytosol] → ADP [cytosol] + proton [cytosol] + hydrogenphosphate [cytosol] + D-ribose [periplasm] | several | - | - | -
RMNtex: L-Rhamnose diffusion extracellular to periplasm | L-Rhamnose [extracellular space] ⇌ L-Rhamnose [periplasm] | several | - | - | -
RMNt2pp: L-rhamnose transport via proton symport, periplasmatic | proton [periplasm] + L-Rhamnose [periplasm] ⇌ proton [cytosol] + L-Rhamnose [cytosol] | several | - | - | -
SALCNtex: Salicin diffusion extracellular to periplasm | Salicin [extracellular space] ⇌ Salicin [periplasm] | several | - | - | -
SALCptspp: salicin transport via PEP:Pyr PTS, periplasmatic | Phosphoenolpyruvate [cytosol] + Salicin [periplasm] → Pyruvate [cytosol] + Salicin 6-phosphate [cytosol] | several | - | - | -
SBT_Dtex: D-glucitol diffusion extracellular to periplasm | D-glucitol [extracellular space] ⇌ D-glucitol [periplasm] | several | - | - | -
SBTptspp: D sorbitol transport via PEPPyr PTS, periplasmatic | Phosphoenolpyruvate [cytosol] + D-glucitol [periplasm] → Pyruvate [cytosol] + D-Sorbitol 6-phosphate [cytosol] | several | - | - | -
SO4tex: sulfate diffusion extracellular to periplasm | sulfate [extracellular space] ⇌ sulfate [periplasm] | several | - | - | -
SO4t2pp: sulfate transport in via proton symport, periplasmatic | proton [periplasm] + sulfate [periplasm] ⇌ proton [cytosol] + sulfate [cytosol] | several | - | - | -
SPMDtex: Spermidine diffusion extracellular to periplasm | Spermidine [extracellular space] ⇌ Spermidine [periplasm] | several | - | - | -
SPMDabcpp: spermidine transport via ABC system, periplasmatic | ATP [cytosol] + Water [cytosol] + Spermidine [periplasm] → ADP [cytosol] + proton [cytosol] + hydrogenphosphate [cytosol] + Spermidine [cytosol] | several | 3.6.3.31 | - | -
SRTNt2pp: Dopamine transport out via proton symport, periplasmatic | proton [cytosol] + Serotonin [cytosol] → proton [periplasm] + Serotonin [periplasm] | several | - | - | -
SRTNtex: serotonin(1+) diffusion extracellular to periplasm | Serotonin [extracellular space] ⇌ Serotonin [periplasm] | several | - | - | -
STYStex: Stachyose diffusion extracellular to periplasm | Stachyose [extracellular space] ⇌ Stachyose [periplasm] | several | - | - | -
STYSabcpp: stachyose transport via ABC system (import), periplasmatic | ATP [cytosol] + Water [cytosol] + Stachyose [periplasm] → ADP [cytosol] + proton [cytosol] + hydrogenphosphate [cytosol] + Stachyose [cytosol] | several | - | - | -
SUCCtex: Succinate diffusion extracellular to periplasm | Succinate [extracellular space] ⇌ Succinate [periplasm] | several | - | - | -
SUCCt2rpp: succinate transport via proton symport, periplasmatic | proton [periplasm] + Succinate [periplasm] ⇌ proton [cytosol] + Succinate [cytosol] | several | - | - | -
SUCRtex: Sucrose diffusion extracellular to periplasm | Sucrose [extracellular space] ⇌ Sucrose [periplasm] | several | - | - | -
SUCptspp: sucrose transport via PEP:Pyr PTS, periplasmatic | Phosphoenolpyruvate [cytosol] + Sucrose [periplasm] → Pyruvate [cytosol] + Sucrose 6-phosphate [cytosol] | several | - | - | -
THYMDtex: Thymidine diffusion extracellular to periplasm | Thymidine [extracellular space] ⇌ Thymidine [periplasm] | several | - | - | -
THMDt2rpp: Thymidine Transport in via Proton Symport Reversible, periplasmatic | proton [periplasm] + Thymidine [periplasm] ⇌ proton [cytosol] + Thymidine [cytosol] | several | - | - | -
TREtex: Trehalose diffusion extracellular to periplasm | Trehalose [extracellular space] ⇌ Trehalose [periplasm] | several | - | - | -
TREptspp: trehalose transport via PEP:Pyr PTS, periplasmatic | Phosphoenolpyruvate [cytosol] + Trehalose [periplasm] → Pyruvate [cytosol] + alpha,alpha-Trehalose 6-phosphate [cytosol] | several | 2.7.1.69 | - | -
TRYPTAt2pp: Tryptamine transport out via proton symport, periplasmatic | proton [cytosol] + Tryptamine [cytosol] → proton [periplasm] + Tryptamine [periplasm] | several | - | - | -
TRYPTAtex: Tryptamine diffusion extracellular to periplasm | Tryptamine [extracellular space] ⇌ Tryptamine [periplasm] | several | - | - | -
URItex: Uridine diffusion extracellular to periplasm | Uridine [extracellular space] ⇌ Uridine [periplasm] | several | - | - | -
URIt2rpp: Uridine Transport in via Proton Symport Reversible, periplasmatic | proton [periplasm] + Uridine [periplasm] ⇌ proton [cytosol] + Uridine [cytosol] | several | - | - | -
XYL_Dtex: aldehydo-D-xylose diffusion extracellular to periplasm | aldehydo-D-xylose [extracellular space] ⇌ aldehydo-D-xylose [periplasm] | several | - | - | -
XYLabcpp: D-xylose transport via ABC system, periplasmatic | ATP [cytosol] + Water [cytosol] + aldehydo-D-xylose [periplasm] → ADP [cytosol] + proton [cytosol] + hydrogenphosphate [cytosol] + aldehydo-D-xylose [cytosol] | several | - | - | -